A KEGG organism pathway
Organism: Heyndrickxia oleronia (Prokaryotes > Bacteria > Bacilli > Heyndrickxia)
The steps and any description are KEGG's general ones. This genome's genes are matched to them by orthology.

[Reaction sequence 1]
Step 1: L-Serine => O-Acetyl-L-serine. L-Serine + Acetyl-CoA <=> O-Acetyl-L-serine + CoA (R00586, EC 2.3.1.30). Catalysed by serine O-acetyltransferase: cysE (I5818_00565).
Step 2: O-Acetyl-L-serine + Hydrogen sulfide => L-Cysteine. O-Acetyl-L-serine + Hydrogen sulfide <=> L-Cysteine + Acetate (R00897, EC 2.5.1.47). Catalysed by cysteine synthase: cysK (I5818_00410), cysK (I5818_13005).

[Reaction sequence 2 (genes listed for only part of it)]
Step 1: Sulfate <=> Adenylyl sulfate. ATP + Sulfate <=> Diphosphate + Adenylyl sulfate (R00529, EC 2.7.7.4). Catalysed by sulfate adenylyltransferase: sat (I5818_11470).
Step 2: Adenylyl sulfate => 3'-Phosphoadenylyl sulfate. ATP + Adenylyl sulfate <=> ADP + 3'-Phosphoadenylyl sulfate (R00509, EC 2.7.1.25). Catalysed by adenylylsulfate kinase: cysC (I5818_11475).
Step 3: 3'-Phosphoadenylyl sulfate => Sulfite. Thioredoxin + 3'-Phosphoadenylyl sulfate <=> Thioredoxin disulfide + Sulfite + Adenosine 3',5'-bisphosphate (R02021, EC 1.8.4.8). Catalysed by phosphoadenosine phosphosulfate reductase: I5818_11465.
Step 4: Sulfite <=> Hydrogen sulfide. Reaction R00858 or R00859. No gene is listed for this step.

[Further reactions]
Thiosulfate => Tetrathionate. 2 Thiosulfate + Decylubiquinone <=> Tetrathionate + Decylubiquinol (R07177, EC 1.8.5.2). Catalysed by thiosulfate dehydrogenase (quinone) large subunit: I5818_05685.
3'-Phosphoadenylyl sulfate => Adenylyl sulfate. 3'-Phosphoadenylyl sulfate + H2O <=> Adenylyl sulfate + Orthophosphate (R00508, EC 3.1.3.7). Catalysed by bifunctional oligoribonuclease and PAP phosphatase NrnA: I5818_08195.
O-Succinyl-L-homoserine + Hydrogen sulfide => Succinate + L-Homocysteine. O-Succinyl-L-homoserine + Hydrogen sulfide <=> L-Homocysteine + Succinate (R01288, EC 2.5.1.48). Catalysed by cystathionine gamma-synthase: I5818_02190.
L-Homocysteine => Hydrogen sulfide. L-Homocysteine + H2O <=> Hydrogen sulfide + Ammonia + 2-Oxobutanoate (R01283, EC 4.4.1.2). Catalysed by cystathionine gamma-lyase / homocysteine desulfhydrase: I5818_21615.
Thiosulfate => Sulfite. Thiosulfate + Cyanide ion <=> Sulfite + Thiocyanate (R01931, EC 2.8.1.1). Catalysed by thiosulfate/3-mercaptopyruvate sulfurtransferase: I5818_10710.
L-Homoserine => O-Succinyl-L-homoserine. Succinyl-CoA + L-Homoserine <=> CoA + O-Succinyl-L-homoserine (R01777, EC 2.3.1.46). Catalysed by homoserine O-acetyltransferase/O-succinyltransferase: I5818_20565; homoserine O-succinyltransferase/O-acetyltransferase: metA (I5818_22720).
Alkanesulfonate => Sulfite. Alkanesulfonate + Reduced FMN + Oxygen <=> Aldehyde + FMN + Sulfite + H2O (R07210, EC 1.14.14.5). Catalysed by FMN reductase: ssuE (I5818_14615).
Methanesulfonic acid => Sulfite. Methanesulfonic acid + Reduced FMN + Oxygen <=> FMN + Sulfite + H2O + Formaldehyde (R10206, EC 1.14.14.34, 1.14.14.5). Catalysed by FMN reductase: ssuE.

The pathway described above: Sulfur metabolism - Heyndrickxia oleronia
KEGG pathway bou00920
Class: Metabolism > Energy metabolism

[Modules complete in this genome]
Cysteine biosynthesis, serine => cysteine (M00021)
